EMBL GEMs Methylacidiphilum kamchatkense Kam1, a genome-scale metabolic model of Methylacidiphilum kamchatkense Kam1: subsystems with one or two reactions
The model file names no subsystems; reactions are grouped by the subsystem or pathway that their identifiers have in BiGG, VMH, KEGG or MetaCyc, so a group may be only a fragment of its pathway.

Vitamins & Cofactor Biosynthesis
- Acyl carrier protein + H2O => Apoprotein + H+ + Pantetheine 4'-phosphate in the cytosol. [acyl-carrier-protein] phosphodiesterase (EC 3.1.4.14), encoded by WP_039721276.1.

Pyruvate Met
- Acetyl phosphate + H2O => Acetate + H+ + Phosphate in the cytosol. Acylphosphatase (2) (EC 3.6.1.7), encoded by WP_039720995.1.

Coenzymes and prosthetic groups
- 5-amino-1-(5-phospho-D-ribosyl)imidazole + H2O => 4-Amino-5-hydroxymethyl-2-methylpyrimidine + Glycolaldehyde + 0.5 O2 + Phosphate in the cytosol. 4 amino 5 hydroxymethyl 2 methylpyrimidine synthetase, encoded by WP_052250490.1.

Purine metabolism (De novo)
- 5-amino-1-(5-phospho-D-ribosyl)imidazole + ATP + CO2 + H2O => 5-amino-1-(5-phospho-D-ribosyl)imidazole-4-carboxylate + ADP + 2 H+ + Phosphate in the cytosol. Phosphoribosylaminoimidazole carboxylase  ATP dependent, encoded by WP_039721971.1 and WP_039721972.1.

Glycerolipid metabolism
- D-Glyceraldehyde + H+ + NADPH => Glycerol + NADP+ in the cytosol. Alcohol dehydrogenase  glycerol  NADP (EC 1.1.1.72), encoded by WP_039720745.1 or WP_039720974.1.
- D-Glyceraldehyde + H2O + NAD+ => (R)-Glycerate + 2 H+ + NADH in the cytosol. D-Glyceraldehyde dehydrogenase (EC 1.2.1.3), encoded by WP_039721385.1.

1 2 Propanediol Catabolism
- H+ + NADH + Propanal <=> NAD+ + 1-Propanol in the cytosol. Alcohol dehydrogenase Propanal (EC 1.1.1.202), no gene assigned.

Redox Metabolism
- Formaldehyde + H2O + NAD+ => Formate + 2 H+ + NADH in the cytosol. Aldehyde dehydrogenase  formaldehyde  NAD (EC 1.2.1.46), encoded by WP_039721385.1.

Purine metabolism
- Allantoin [extracellular space] + H+ [extracellular space] <=> Allantoin [cytosol] + H+ [cytosol]. Allantoin transport in via proton symport, no gene assigned.
- ATP + IDP => ADP + ITP in the cytosol. Nucleoside diphosphate kinase  ATPIDP (EC 2.7.4.6), encoded by WP_039720669.1.

Ubiquinone Biosynthesis
- 2-Demethylmenaquinone 8 + S-Adenosyl-L-methionine + H+ => S-Adenosyl-L-homocysteine + Menaquinol 8 in the cytosol. S-adenosylmethione:2-demthylmenaquinone methyltransferase (menaquinone 8), encoded by WP_039721247.1.

beta-Alanine metabolism
- Beta-Alanine + Pyruvate <=> L-Alanine + Malonate semialdehyde in the cytosol. B alanine pyruvate aminotransferase (EC 2.6.1.18), no gene assigned.

Putative Transporters
- Cyanate [extracellular space] + H+ [extracellular space] => Cyanate [cytosol] + H+ [cytosol]. Cyanate transport via proton symport, no gene assigned.

Pyrimidine metabolism
- DCMP + H+ + H2O <=> DUMP + Ammonium in the cytosol. DCMP deaminase (EC 3.5.4.12), no gene assigned.
- CTP + H+ + H2O => Ammonium + UTP in the cytosol. DCTP deaminase (EC 3.5.4.13), encoded by WP_039721603.1.

UTP/CTP de novo Synthesis
- (S)-Dihydroorotate + Menaquinone 6 <=> Orotate + Menaquinol 6 in the cytosol. DHORD3 (EC 1.3.3.1), encoded by WP_052250560.1.

Riboflavin metabolism
- GTP + 3 H2O => Formate + 2 H+ + Diphosphate + 2 5 Diamino 6 hydroxy 4 5 phosphoribosylamino pyrimidine in the cytosol. GTP cyclohydrolase II, encoded by WP_039721482.1.
- H+ + H2O + 2 5 Diamino 6 hydroxy 4 5 phosphoribosylamino pyrimidine => 5-Amino-6-(5'-phosphoribosylamino)uracil + Ammonium in the cytosol. Diaminohydroxyphosphoribosylaminopyrimidine deaminase, encoded by WP_052250449.1.

Polyprenyl Metabolism
- Farnesyl diphosphate + 7 Isopentenyl diphosphate => 7 Diphosphate + All trans Decaprenyl diphosphate in the cytosol. Decaprenyl synthase (EC 2.5.1.91), encoded by WP_052250485.1.
- Isopentenyl diphosphate + All trans Decaprenyl diphosphate => Diphosphate + Undecaprenyl diphosphate in the cytosol. Undecaprenyl-diphosphate synthase, encoded by WP_052250485.1.

Pyrimidine catabolism
- 5,6-dihydrouracil + NADP+ <=> H+ + NADPH + Uracil in the cytosol. Dihydrouracil dehydrogenase (NADP) (EC 1.3.1.2), encoded by WP_039721032.1 or WP_079254252.1.

Fatty Acid Metabolism
- ATP + 9 CoA + 7 FAD + 8 H2O + 8 NAD+ + Octadecenoate (n-C18:1) => 9 Acetyl-CoA + AMP + 7 FADH2 + 8 H+ + 8 NADH + Diphosphate in the cytosol. FAO10, no gene assigned.
- ATP + 9 CoA + 8 FAD + 8 H2O + 8 NAD+ + Octadecanoate (n-C18:0) => 9 Acetyl-CoA + AMP + 8 FADH2 + 8 H+ + 8 NADH + Diphosphate in the cytosol. Fatty acid oxidation (octadecanoate), no gene assigned.

Fructose and mannose metabolism
- D-Fructose 1-phosphate <=> Dihydroxyacetone phosphate + D-Glyceraldehyde in the cytosol. D Fructose 1 phosphate D glyceraldehyde 3 phosphate lyase (EC 4.1.2.13), encoded by WP_039722234.1.
- GTP + H+ + D-Mannose 1-phosphate => GDP-D-mannose + Diphosphate in the cytosol. Mannose 1 phosphate guanylyltransferase (EC 2.7.7.13), encoded by WP_039721414.1.

Methane metabolism
- Formate + NAD+ => CO2 + NADH in the cytosol. Formate dehydrogenase (EC 1.2.1.2), encoded by WP_039720701.1 or (WP_039722091.1 and WP_039722092.1 and WP_039722093.1 and WP_052250552.1).

Glycolysis
- FAD [cytosol] + D-Gluconate [periplasm] <=> FADH2 [cytosol] + 2-Dehydro-D-gluconate [periplasm]. GADktpp (EC 1.1.99.3), encoded by WP_039720681.1 and WP_039722038.1.

Galactose metabolism
- Alpha-D-Galactose 1-phosphate + H+ + UTP <=> Diphosphate + UDPgalactose in the cytosol. Galactose 1 phosphate uridylyltransferase (EC 2.7.7.64), encoded by WP_039721913.1.

Glycine, serine and threonine metabolism
- Glycine + H+ + Lipoylprotein => CO2 + S Aminomethyldihydrolipoylprotein in the cytosol. Glycine-cleavage complex (EC 1.4.4.2), no gene assigned.
- NAD+ + Dihydrolipoyl carrier protein LarG => H+ + NADH + Lipoyl carrier protein LarG in the cytosol. Dihydrolipoamide dehydrogenase, no gene assigned.

One carbon pool by folate
- 5,6,7,8-Tetrahydrofolate + S Aminomethyldihydrolipoylprotein => 5,10-Methylenetetrahydrofolate + Ammonium + Dihydrolipolprotein in the cytosol. Glycine cleavage complex (EC 2.1.2.10), encoded by WP_039722187.1.

DGLU transport
- H+ [extracellular space] + D-Glutamate [extracellular space] => D-Glutamate [cytosol] + H+ [cytosol]. D glutamate transport in via proton symport, no gene assigned.

Glyoxylate Metabolism
- 2 Glyoxylate + H+ => 2-Hydroxy-3-oxopropanoate + CO2 in the cytosol. Glyoxalate carboligase (EC 4.1.1.47), no gene assigned.
- Glyoxylate + H+ + NADH => Glycolate + NAD+ in the cytosol. Glycolate dehydrogenase (NAD) (EC 1.1.1.79), encoded by WP_039721670.1.

Butanoate metabolism
- CO2 + H2O <=> H+ + Bicarbonate in the cytosol. HCO3 equilibration reaction (EC 4.2.1.1), encoded by WP_039721106.1 (can also be spontaneous).

Citrate cycle (TCA cycle)
- Isocitrate + NAD+ <=> 2-Oxoglutarate + CO2 + NADH in the cytosol. Isocitrate dehydrogenase (NAD) (EC 1.1.1.41), encoded by WP_039721713.1.

Anaplerotic Pathway
- Menaquinol 8 + 2 Pyruvate + Dihydrolipoyl carrier protein LarG <=> 2 D-Lactate + Menaquinone 8 + Lipoyl carrier protein LarG in the cytosol. Lactate dehydrogenase, no gene assigned.

Starch and sucrose metabolism
- H2O + Maltose => 2 D-Glucose in the cytosol. Alpha glucosidase (EC 3.2.1.20), encoded by WP_039721710.1 or WP_052250394.1.
- Maltose + Phosphate => D-Glucose + Beta D Glucose 1 phosphate in the cytosol. Maltose phosphorylase (EC 2.4.1.8), no gene assigned.

Inositol phosphate metabolism
- D-Glucose 6-phosphate => 1D-myo-Inositol 1-phosphate in the cytosol. Myo Inositol 1 phosphate synthase (EC 5.5.1.4), no gene assigned.

Wood Ljungadhl Pathway
- H+ + 5,10-Methylenetetrahydrofolate + 2 NADH + Ferredoxin (oxidized form 4:2) <=> 5-Methyltetrahydrofolate + 2 NAD+ + Ferredoxin (reduced form 4:2) in the cytosol. 5,10-methylenetetrahydrofolate reductase (Ferredoxin) Electron bifurcating, no gene assigned.

NAD Metabolism
- ATP + Deamino-NAD+ + L-Glutamine + H2O => AMP + L-Glutamate + H+ + NAD+ + Diphosphate in the cytosol. Nicotinate-mononucleotide adenylyltransferase (EC 6.3.5.1), encoded by WP_052250372.1.

Nicotinate and nicotinamide metabolism
- H+ + Nicotinate + 5-Phospho-alpha-D-ribose 1-diphosphate => Nicotinate D-ribonucleotide + Diphosphate in the cytosol. NAPRTase (EC 2.4.2.11), encoded by WP_039721770.1.

Other
- H+ + Ammonia <=> Ammonium in the cytosol. Ammomnium proton dissociation, spontaneous (no gene).

Biomass and maintenance functions
- ATP + H2O => ADP + H+ + Phosphate in the cytosol. Nucleoside-triphosphatase (ATP) (EC 3.6.4.9), encoded by WP_039720753.1 or WP_039720845.1.
- ATP + H2O => ADP + H+ + Phosphate in the cytosol. ATP maintenance requirement (EC 3.6.1.15, 3.6.1.3, 3.6.1.5), spontaneous (no gene).

Gluconeogenesis
- H+ + Pyruvate + Lipoamide => CO2 + S-Acetyldihydrolipoamide in the cytosol. Pyruvate dehydrogenase (lipoamide) (EC 1.2.4.1), encoded by WP_039721665.1.
- CoA + S-Acetyldihydrolipoamide <=> Acetyl-CoA + Dihydrolipoamide in the cytosol. Pyruvate dehydrogenase (dihydrolipoamide) reversible (EC 2.3.1.12), no gene assigned.

Respiration
- ATP + Diphosphate => ADP + Inorganic triphosphate in the cytosol. Polyphosphate kinase, encoded by WP_039721807.1.
- ATP + Phosphate => ADP + Diphosphate in the cytosol. Polyphosphate kinase, encoded by WP_039721807.1.

Nucleotides and nucleic acids
- ATP + N2-Formyl-N1-(5-phospho-D-ribosyl)glycinamide + L-Glutamine + H2O => ADP + 2-(Formamido)-N1-(5-phospho-D-ribosyl)acetamidine + L-Glutamate + 2 H+ + Phosphate in the cytosol. Phosphoribosylformylglycinamidine synthase (EC 6.3.5.3), encoded by WP_039722138.1 and WP_039722139.1 and WP_052250370.1.
- ATP + 2-(Formamido)-N1-(5-phospho-D-ribosyl)acetamidine => ADP + 5-amino-1-(5-phospho-D-ribosyl)imidazole + H+ + Phosphate in the cytosol. Phosphoribosylaminoimidazole synthetase (EC 6.3.3.1), encoded by WP_039722085.1.

Calvin cycle/Pentose phosphate pathway
- ATP + D-Ribulose 5-phosphate => ADP + H+ + D-Ribulose 1,5-bisphosphate in the cytosol. Phosphoribulokinase (EC 2.7.1.19), encoded by WP_039722276.1.

Carbon fixation
- O2 + D-Ribulose 1,5-bisphosphate => 2-Phosphoglycolate + 3-Phospho-D-glycerate + 2 H+ in the cytosol. Ribulose-bisphosphate carboxylase (EC 4.1.1.39), encoded by WP_039722274.1 and WP_039722275.1.

Glycogen and sucrose metabolism
- D-Fructose 6-phosphate + UDPglucose => H+ + Sucrose 6-phosphate + UDP in the cytosol. Sucrose phosphate synthase (EC 2.4.1.14), encoded by WP_039720472.1.

Oxidoreduction of electron transfer metabolites
- H+ + NADPH + Succinyl-CoA <=> CoA + NADP+ + Succinic semialdehyde in the cytosol. Succinyl-coA reductase (NADPH) (EC 1.2.1.76), encoded by WP_052250434.1.

Sulfur Cysteine and methionine metabolism
- 8 H+ + Sulfite + 6 Reduced ferredoxin => 3 H2O + Hydrogen sulfide + 6 Oxidized ferredoxin in the cytosol. Ferredoxin-sulfite reductase (EC 1.8.7.1), encoded by WP_039721151.1.

Cofactor and Prosthetic Group Metabolism
- Hydrogen peroxide + Reduced thioredoxin => 2 H2O + Oxidized thioredoxin in the cytosol. Hydrogen peroxide reductase (thioredoxin) (EC 1.11.1.16), encoded by (WP_039720873.1 and WP_039721275.1) or (WP_039721275.1 and WP_039722031.1).

Tryptophan metabolism
- 2-Oxoglutarate + L-Tryptophan <=> L-Glutamate + Indolepyruvate in the cytosol. Tryptophan transaminase (EC 2.6.1.27), encoded by WP_079254276.1.